Valine, leucine, and isoleucine metabolism in Rhodospira trueperi ATCC 700224
Subsystem of EMBL GEMs Rhodospira trueperi ATCC 700224, a genome-scale metabolic model of Rhodospira trueperi ATCC 700224. It holds 16 reactions and 16 genes.
The model file names no subsystems; reactions are grouped by the subsystem or pathway that their identifiers have in BiGG, VMH, KEGG or MetaCyc, so a group may be only a fragment of its pathway.

1. Acetolactate synthase (ACLS), EC 2.2.1.6
   H+ + 2 Pyruvate => (S)-2-Acetolactate + CO2  (cytosol)
   Genes: WP_092785995.1 and WP_092785997.1

2. Ketol-acid reductoisomerase (2,3-dihydroxy-3-methylbutanoate) (KARA1), EC 1.1.1.86
   (R)-2,3-Dihydroxy-3-methylbutanoate + NADP+ <=> (S)-2-Acetolactate + H+ + NADPH  (cytosol)
   Genes: WP_092785999.1

3. Dihydroxy-acid dehydratase (2,3-dihydroxy-3-methylbutanoate) (DHAD1), EC 4.2.1.9
   (R)-2,3-Dihydroxy-3-methylbutanoate => 3-Methyl-2-oxobutanoate + H2O  (cytosol)
   Genes: WP_092787946.1

4. 2-isopropylmalate synthase (IPPS), EC 2.3.3.13
   3-Methyl-2-oxobutanoate + Acetyl-CoA + H2O => 3-Carboxy-3-hydroxy-4-methylpentanoate + CoA + H+  (cytosol)
   Genes: WP_092784256.1 or WP_092787728.1

5. 2-isopropylmalate hydratase (IPPMIb), EC 4.2.1.33
   2-Isopropylmaleate + H2O <=> 3-Carboxy-3-hydroxy-4-methylpentanoate  (cytosol)
   Genes: WP_092783281.1 or (WP_092782830.1 and WP_092783281.1)

6. Valine transaminase (VALTA), EC 2.6.1.6
   2-Oxoglutarate + L-Valine <=> 3-Methyl-2-oxobutanoate + L-Glutamate  (cytosol)
   Genes: WP_092782120.1 or WP_092783190.1

7. Isoleucine transaminase (ILETA), EC 2.6.1.42
   2-Oxoglutarate + L-Isoleucine <=> (S)-3-Methyl-2-oxopentanoate + L-Glutamate  (cytosol)
   Genes: WP_092782120.1 or WP_092783190.1

8. Leucine transaminase (LEUTA), EC 2.6.1.67
   2-Oxoglutarate + L-Leucine <=> 4-Methyl-2-oxopentanoate + L-Glutamate  (cytosol)
   Genes: WP_092783190.1

9. Leucine transaminase (irreversible) (LEUTAi), EC 2.6.1.67
   4-Methyl-2-oxopentanoate + L-Glutamate => 2-Oxoglutarate + L-Leucine  (cytosol)
   Genes: WP_092782120.1 or WP_092783190.1

10. 3-isopropylmalate dehydrogenase (IPMD), EC 1.1.1.85
   3-Carboxy-2-hydroxy-4-methylpentanoate + NAD+ => 3-Carboxy-4-methyl-2-oxopentanoate + H+ + NADH  (cytosol)
   Genes: WP_092786394.1

11. 2-Oxo-4-methyl-3-carboxypentanoate decarboxylation (OMCDC), EC 1.1.1.85
   3-Carboxy-4-methyl-2-oxopentanoate + H+ => 4-Methyl-2-oxopentanoate + CO2  (cytosol)
   Genes: none (spontaneous)

12. 3-isopropylmalate dehydratase (IPPMIa), EC 4.2.1.33
   3-Carboxy-2-hydroxy-4-methylpentanoate <=> 2-Isopropylmaleate + H2O  (cytosol)
   Genes: WP_092783281.1 or (WP_092782830.1 and WP_092783281.1)

13. L-threonine deaminase (THRD_L), EC 4.3.1.19
   L-Threonine => 2-Oxobutanoate + Ammonium  (cytosol)
   Genes: WP_092780361.1 or WP_092781082.1 or WP_092783622.1 or WP_092787076.1 or WP_092787517.1

14. 2-aceto-2-hydroxybutanoate synthase (ACHBS), EC 2.2.1.6
   2-Oxobutanoate + H+ + Pyruvate => (S)-2-Aceto-2-hydroxybutanoate + CO2  (cytosol)
   Genes: WP_092785995.1 and WP_092785997.1

15. Ketol-acid reductoisomerase (2-Acetolactate) (KARA2), EC 1.1.1.86
   (S)-2-Aceto-2-hydroxybutanoate + H+ + NADPH <=> (R)-2,3-Dihydroxy-3-methylpentanoate + NADP+  (cytosol)
   Genes: WP_092785999.1

16. Dihydroxy-acid dehydratase (2,3-dihydroxy-3-methylpentanoate) (DHAD2), EC 4.2.1.9
   (R)-2,3-Dihydroxy-3-methylpentanoate => (S)-3-Methyl-2-oxopentanoate + H2O  (cytosol)
   Genes: WP_092787946.1

Genes: WP_092785995.1, WP_092785997.1, WP_092787946.1, WP_092782120.1, WP_092783190.1, WP_092786394.1, WP_092783281.1, WP_092782830.1, WP_092784256.1, WP_092787728.1, WP_092785999.1, WP_092780361.1, WP_092781082.1, WP_092783622.1, WP_092787076.1, WP_092787517.1